Riboflavin metabolism - Paenibacillus polymyxa CR1
KEGG pathway ppol00740
Organism: Paenibacillus polymyxa CR1 (Prokaryotes > Bacteria > Bacilli > Paenibacillus)
The steps and any description are KEGG's general ones. This genome's genes are matched to them by orthology.
Class: Metabolism > Metabolism of cofactors and vitamins

Riboflavin biosynthesis, plants and bacteria, GTP => riboflavin/FMN/FAD (module M00125, partly present):
Step 1: GTP => 2,5-Diamino-6-(5-phospho-D-ribosylamino)pyrimidin-4(3H)-one. GTP + 4 H2O <=> Formate + 2,5-Diamino-6-(5-phospho-D-ribosylamino)pyrimidin-4(3H)-one + 2 Orthophosphate (R00425, EC 3.5.4.25). Catalysed by GTP cyclohydrolase II: X809_37870.
Step 2: 2,5-Diamino-6-(5-phospho-D-ribosylamino)pyrimidin-4(3H)-one => 5-Amino-6-(5'-phosphoribosylamino)uracil. 2,5-Diamino-6-(5-phospho-D-ribosylamino)pyrimidin-4(3H)-one + H2O <=> 5-Amino-6-(5'-phosphoribosylamino)uracil + Ammonia (R03459, EC 3.5.4.26). Catalysed by diaminohydroxyphosphoribosylaminopyrimidine deaminase / 5-amino-6-(5-phosphoribosylamino)uracil reductase: X809_37865.
Step 3: 5-Amino-6-(5'-phosphoribosylamino)uracil => 5-Amino-6-(5'-phospho-D-ribitylamino)uracil. 5-Amino-6-(5'-phospho-D-ribitylamino)uracil + NADP+ <=> 5-Amino-6-(5'-phosphoribosylamino)uracil + NADPH + H+ (R03458, EC 1.1.1.193). Catalysed by diaminohydroxyphosphoribosylaminopyrimidine deaminase / 5-amino-6-(5-phosphoribosylamino)uracil reductase: X809_37865.
Step 4: 5-Amino-6-(5'-phospho-D-ribitylamino)uracil => 5-Amino-6-(1-D-ribitylamino)uracil. 5-Amino-6-(5'-phospho-D-ribitylamino)uracil + H2O <=> 5-Amino-6-(1-D-ribitylamino)uracil + Orthophosphate (R07280, EC 3.1.3.104). Catalysed by 5-amino-6-(5-phospho-D-ribitylamino)uracil phosphatase: X809_36705.
Step 5: New starting compound: D-Ribulose 5-phosphate => L-3,4-Dihydroxybutan-2-one 4-phosphate. Reaction R07281. No gene is listed for this step.
Step 6: 5-Amino-6-(1-D-ribitylamino)uracil + L-3,4-Dihydroxybutan-2-one 4-phosphate => 6,7-Dimethyl-8-(D-ribityl)lumazine. 5-Amino-6-(1-D-ribitylamino)uracil + L-3,4-Dihydroxybutan-2-one 4-phosphate <=> 6,7-Dimethyl-8-(D-ribityl)lumazine + 2 H2O + Orthophosphate (R04457, EC 2.5.1.78). Catalysed by 6,7-dimethyl-8-ribityllumazine synthase: ribH (X809_31240).
Step 7: 6,7-Dimethyl-8-(D-ribityl)lumazine => Riboflavin. 2 6,7-Dimethyl-8-(D-ribityl)lumazine <=> Riboflavin + 5-Amino-6-(1-D-ribitylamino)uracil (R00066, EC 2.5.1.9). Catalysed by riboflavin synthase: X809_31250.
Step 8: Riboflavin => FMN. ATP + Riboflavin <=> ADP + FMN (R00549, EC 2.7.1.26). Catalysed by riboflavin kinase / FMN adenylyltransferase: X809_10455.
Step 9: FMN => FAD. ATP + FMN <=> Diphosphate + FAD (R00161, EC 2.7.7.2). Catalysed by riboflavin kinase / FMN adenylyltransferase: X809_10455.

Further reactions:
- Dimethylallyl phosphate + Reduced FMN => Prenylated FMNH2. Dimethylallyl phosphate + Reduced FMN <=> Prenylated FMNH2 + Orthophosphate (R11225, EC 2.5.1.129). Catalysed by flavin prenyltransferase: X809_01710, X809_31020.
- FMN => Reduced FMN. Reduced FMN + NADP+ <=> FMN + NADPH + H+ (R05706, EC 1.5.1.38). Catalysed by FMN reductase: X809_11245; FMN reductase (NADPH): X809_01905.
- Dimethylallyl diphosphate => Dimethylallyl phosphate. Dimethylallyl diphosphate + H2O <=> Dimethylallyl phosphate + Orthophosphate (R12896, EC 3.6.1.-). Catalysed by ADP-ribose diphosphatase: X809_31355.
- Prenol => Dimethylallyl phosphate. Prenol + ATP <=> Dimethylallyl phosphate + ADP (R12897, EC 2.7.1.-). Catalysed by hydroxyethylthiazole kinase: X809_35800.
